MapMan bin: Cell wall organisation > pectin > rhamnogalacturonan I > modification and degradation
Species: Marchantia polymorpha
Database: MapMan bin assignment (MapMan store resource 538)
Identifier: 21.3.2.2
Parent bin: Cell wall organisation > pectin > rhamnogalacturonan I
Child terms with annotated genes: Cell wall organisation > pectin > rhamnogalacturonan I > modification and degradation > rhamnogalacturonan-I O-acetyltransferase (TBL) (1); Cell wall organisation > pectin > rhamnogalacturonan I > modification and degradation > beta-galactosidase (BGAL) (1); Cell wall organisation > pectin > rhamnogalacturonan I > modification and degradation > alpha-L-arabinofuranosidase activities (6); Cell wall organisation > pectin > rhamnogalacturonan I > modification and degradation > beta-L-arabinopyranosidase (APSE) (2); Cell wall organisation > pectin > rhamnogalacturonan I > modification and degradation > glycosyltransferase (MUCI70) (1)

Cell wall organisation > pectin > rhamnogalacturonan I > modification and degradation > rhamnogalacturonan-I O-acetyltransferase (TBL) (1):
mapoly0023s0086

Cell wall organisation > pectin > rhamnogalacturonan I > modification and degradation > beta-galactosidase (BGAL) (1):
mapoly0113s0014

Cell wall organisation > pectin > rhamnogalacturonan I > modification and degradation > alpha-L-arabinofuranosidase activities (6):
- mapoly0015s0087
- mapoly0051s0113
- mapoly0069s0044
- mapoly0071s0042
- mapoly0106s0041
- mapoly0124s0035

Cell wall organisation > pectin > rhamnogalacturonan I > modification and degradation > beta-L-arabinopyranosidase (APSE) (2):
- mapoly0033s0125
- mapoly0016s0175

Cell wall organisation > pectin > rhamnogalacturonan I > modification and degradation > glycosyltransferase (MUCI70) (1):
- mapoly0089s0032
